# Chromatin organisation > nucleosome remodeling > SWR1 chromatin remodeling complex > SWR1/NuA4-complexes shared module > recruitment factor component SWC4

Organism: Chara braunii
Source: MapMan bin assignment (PLAZA 5.0)

Genes assigned to this bin (1):
- CBR_g3593

Identifier: 12.4.4.7.3
Parent bin: Chromatin organisation > nucleosome remodeling > SWR1 chromatin remodeling complex > SWR1/NuA4-complexes shared module
